# Redox homeostasis > ascorbate-based redox regulation > ascorbate metabolism > L-galactose biosynthesis pathway > GDP-L-galactose phosphorylase (VTC2/5)

Organism: Sequoiadendron giganteum
Source: MapMan bin assignment (PLAZA 5.0)

Genes assigned to this bin (1):
- SEGI_18212

Identifier: 10.5.6.1.5
Parent bin: Redox homeostasis > ascorbate-based redox regulation > ascorbate metabolism > L-galactose biosynthesis pathway
